Organism: Mus musculus (translated from human by orthology)
Evidence: text mining, prediction, high-throughput screens or automatic expansion of pathway diagrams; not curated as such by hand

Text-mined or predicted regulation:
- Transcription factors without a cited paper, each regulates transcription of [this gene product]: Bmal1, Zbtb11 [ReMap, DoRothEA confidence D]; Cebpa, E2f1, E2f4, Esr1, Ets1, Fos, Foxa1, Foxp1, Gata3, Hnf4a, Spi1, Stat1, Tfap2c [PAZAR, DoRothEA confidence D]

Target: Mnat1
Identifier: P51949
Protein name: CDK-activating kinase assembly factor MAT1